Bacillus cytotoxicus CH_13

Carbohydrate-active enzymes of this genome, by CAZy family (locus or protein name [GenBank protein]).
Taxonomy ID: 580165
Lineage: cellular organisms; Bacteria; Bacillati; Bacillota; Bacilli; Caryophanales; Bacillaceae; Bacillus; Bacillus cereus group
Glycoside Hydrolases (GH) in 18 proteins; GlycosylTransferases (GT) in 37 proteins; Carbohydrate Esterases (CE) in 10 proteins; Auxiliary Activitys (AA) in 2 proteins; Carbohydrate-Binding Modules (CBM) in 11 proteins

GH1 (1): CG479_004530 [AWC43851.1]
GH4 (1): CG479_019945 [AWC46542.1]
GH13 (3): CG479_002105 [AWC43455.1]; CG479_014485 [AWC45582.1]; CG479_005010 [AWC46829.1]
GH23 (2): CG479_007580 [AWC44395.1]; CG479_021705 [AWC47020.1]
GH25 (2): CG479_009345 [AWC44705.1]; CG479_015600 [AWC45789.1]
GH73 (2): CG479_007865 [AWC44446.1]; CG479_018280 [AWC46938.1]
GH126 (1): CG479_019975 [AWC46547.1]
GH170 (2): CG479_003955 [AWC43757.1]; CG479_003815 [AWC43731.1]
GT1 (2): CG479_008530 [AWC44566.1]; CG479_008525 [AWC44565.1]
GT2 (9): CG479_007560 [AWC44391.1]; CG479_020925 [AWC46730.1]; CG479_020895 [AWC46724.1]; CG479_006180 [AWC46837.1]; CG479_005305 [AWC46831.1]; CG479_020040 [AWC46560.1]; CG479_009055 [AWC46861.1]; CG479_020910 [AWC46727.1]; CG479_017925 [AWC46207.1]
GT2+GT2 (3): CG479_010120 [AWC44837.1]; CG479_009805 [AWC44788.1]; CG479_010115 [AWC44836.1]
GT4 (6): CG479_007570 [AWC44393.1]; CG479_007565 [AWC44392.1]; CG479_011240 [AWC45012.1]; CG479_011220 [AWC45010.1]; CG479_006980 (BshA) [AWC44282.1]; CG479_020850 [AWC46716.1]
GT5 (1): CG479_018550 [AWC46319.1]
GT26 (1): CG479_020845 [AWC46715.1]
GT28 (3): CG479_002490 [AWC43528.1]; CG479_009300 [AWC44697.1]; CG479_013655 (MurG) [AWC45431.1]
GT35 (1): CG479_018545 [AWC46318.1]
GT51 (6): CG479_004740 [AWC43888.1]; CG479_006585 [AWC44209.1]; CG479_009355 [AWC44706.1]; CG479_007050 [AWC44295.1]; CG479_002745 [AWC43558.1]; CG479_020635 [AWC46674.1]
GT119 (5): CG479_013660 [AWC46903.1]; CG479_014130 [AWC45514.1]; CG479_004215 [AWC46821.1]; CG479_015195 [AWC45714.1]; CG479_005260 [AWC43980.1]
CE4 (8): CG479_008200 [AWC44506.1]; CG479_002370 (PdaA) [AWC43505.1]; CG479_010880 [AWC44951.1]; CG479_000870 (PdaB) [AWC43265.1]; CG479_019925 [AWC46538.1]; CG479_014390 [AWC45564.1]; CG479_013140 [AWC45334.1]; CG479_012185 [AWC45167.1]
CE9 (1): CG479_014680 (NagA) [AWC46916.1]
CE14 (1): CG479_006975 (Bshb1) [AWC44281.1]
AA10 (1): CG479_010430 [AWC44889.1]
AA10+CBM5 (1): CG479_011905 [AWC45115.1]
CBM34+GH13 (1): CG479_014475 [AWC45581.1]
CBM50 (4): CG479_006735 [AWC44237.1]; CG479_006700 [AWC44231.1]; CG479_016705 [AWC45994.1]; CG479_016885 (SpoviD) [AWC46025.1]
CBM50+CBM50 (1): CG479_009970 [AWC44811.1]
CBM50+CBM50+GH18 (1): CG479_012125 [AWC45158.1]
CBM68+CBM48+GH13 (1): CG479_017860 (PulA) [AWC46196.1]
CBMnc+GH13 (1): CG479_018565 [AWC46322.1]